Organism: Oryza brachyantha
Source: MapMan bin assignment (PLAZA 5.0)

Genes assigned to this bin (2):
- OB12G25870
- OB03G35230

MapMan bin: Phytohormone action > abscisic acid > biosynthesis > neoxanthin cleavage protein
Identifier: 11.1.1.4
Parent bin: Phytohormone action > abscisic acid > biosynthesis
